Chromatin organisation > nucleosome remodeling > ISWI chromatin remodeling complexes > ISWI-CRA complex > component ARID5
Lolium perenne, MapMan bin assignment (PLAZA 5.0)

Identifier: 12.4.2.3.2
Parent bin: Chromatin organisation > nucleosome remodeling > ISWI chromatin remodeling complexes > ISWI-CRA complex

Genes assigned to this bin (1):
- V3.Lp_chr5_0G13384
